Ascorbate and aldarate metabolism - Granulicatella adiacens
KEGG pathway gad00053
Organism: Granulicatella adiacens (Prokaryotes > Bacteria > Bacilli > Granulicatella)
Derived from the reference map by orthology, which does not show that the pathway is active here.
Only part of this genome's gene assignments is listed here.
Class: Metabolism > Carbohydrate metabolism

[Ascorbate degradation, ascorbate => D-xylulose-5P (module M00550, complete in this genome)]
1. Ascorbate => L-Ascorbate 6-phosphate. Protein N(pi)-phospho-L-histidine + Ascorbate <=> Protein histidine + L-Ascorbate 6-phosphate (R07671, EC 2.7.1.194). Catalysed by ascorbate PTS system EIIA or EIIAB component: K8O88_09665; ascorbate PTS system EIIB component: K8O88_03735, K8O88_09655; ascorbate PTS system EIIC component: K8O88_03730, K8O88_09660.
2. L-Ascorbate 6-phosphate => 3-Dehydro-L-gulonate 6-phosphate. L-Ascorbate 6-phosphate + H2O <=> 3-Dehydro-L-gulonate 6-phosphate (R07677, EC 3.1.1.-). Catalysed by L-ascorbate 6-phosphate lactonase: ulaG (K8O88_09670).
3. 3-Dehydro-L-gulonate 6-phosphate => L-Xylulose 5-phosphate. 3-Dehydro-L-gulonate 6-phosphate + H+ <=> L-Xylulose 5-phosphate + CO2 (R07125, EC 4.1.1.85). Catalysed by 3-dehydro-L-gulonate-6-phosphate decarboxylase: K8O88_09675.
4. L-Xylulose 5-phosphate => L-Ribulose 5-phosphate. L-Ribulose 5-phosphate <=> L-Xylulose 5-phosphate (R03244, EC 5.1.3.22). Catalysed by L-ribulose-5-phosphate 3-epimerase: K8O88_09645.
5. L-Ribulose 5-phosphate <=> D-Xylulose 5-phosphate (R05850, EC 5.1.3.4). Catalysed by L-ribulose-5-phosphate 4-epimerase: K8O88_09650.

[Modules complete in this genome]
* Ascorbate degradation, ascorbate => D-xylulose-5P (M00550)
